Pathway: Toxoplasmosis - Peromyscus leucopus (white-footed mouse)
KEGG pathway pleu05145
Organism: Peromyscus leucopus (white-footed mouse) (Eukaryotes > Animals > Mammals > Rodents)
Genes are placed on KEGG's reference pathway by orthology. The organism may not use every step.
Class: Human Diseases > Infectious disease: parasitic

Toxoplasma gondii is an obligate intracellular parasite that is prevalent worldwide. The tachyzoite form acquired by oral ingestion downmodulates proinflammatory signaling pathways via various mechanisms. During early infection, nuclear translocation of NFkB is temporally blocked and p38 MAPK phosphorylation is prevented, suppressing IL-12 production. Another pathway for IL-12 induction occurs through CCR5 dependent pathway, but parasitic induction of an eicosanoid LXA4 contributes to the downregulation of IL-12. Direct activation of STAT3 by the parasite enhance anti-inflammatory function of IL-10 and TGF beta. T. gondii can cause lifelong chronic infection by establishing an anti-apoptotic environment through induction of bcl-2 or IAPs and by redirecting LDL-mediated cholesterol transport to scavenge nutrients from the host.

Interactions and regulation (reference wiring, genes placed by orthology)
* Ifng binds Ifngr2/114686090 [IFNGR1].
* Ifngr2/114686090 [IFNGR1] binds Jak1/Jak2.
* Jak1/Jak2 activates Stat1 by phosphorylation.
* Stat1 activates Ciita.
* Stat1 induces expression of 114706392 [IRGM] and Nos2.
* Ciita induces expression of 114686347 [MHC2] group (114686347 [MHC2], 114686357 [MHC2], 114686361 [MHC2], 114686362 [MHC2], 114686363 [MHC2], 114689124 [MHC2], 114689125 [MHC2], 114705818 [MHC2], 114705822 [MHC2], 114705823 [MHC2], 114705840 [MHC2], 114705842 [MHC2], 114705843 [MHC2], 114705896 [MHC2]).
* Ly96 binds Tlr4.
* Tlr4 activates Myd88.
* Myd88 activates Irak1/Irak4.
* Irak1/Irak4 activates Traf6.
* Traf6 activates the complex of Tab1/Tab2 + Map3k7.
* 114695981 [TLR11] activates Myd88.
* Socs1 inhibits Jak1/Jak2 by binding.
* Lamb1 group (Lamb1, Lama2, Lama1, Lama3, Lama5, Lama4, Lamb2, Lamb3, Lamc3) binds Itga6/Itgb1.
* Hspa6 group (Hspa6, Hspa8, Hspa1a, Hspa1l, 114686934 [HSPA1_6_8], 114705868 [HSPA1_6_8]) binds Tlr2.
* Tlr2 activates Myd88.
* Map3k7 activates Map2k3/Map2k6 and Chuk/Ikbkb/Ikbkg by phosphorylation.
* Map3k7 indirectly activates Mapk9/Mapk10/Mapk8 and Mapk1/Mapk3/114710523 [ERK] by phosphorylation.
* Map2k3/Map2k6 activates Mapk12 group (Mapk12, Mapk11, Mapk13, Mapk14) by phosphorylation.
* Chuk/Ikbkb/Ikbkg phosphorylates Nfkbia/Nfkbib.
* Nfkbia/Nfkbib dissociates from Nfkb1/Rela.
* Nfkb1/Rela induces expression of Nos2, Il12a/Il12b, Tnf, Bcl2/Bcl2l1 and Xiap group (Xiap, Birc7, 114708003 [BIRC2_3], 114708004 [BIRC2_3]).
* Xiap group inhibits Casp9 and Casp3.
* Casp9 activates Casp3.
* Tnf binds Tnfrsf1a.
* Tnfrsf1a indirectly activates Casp8.
* Casp8 activates Casp3.
* Cd40lg binds Cd40.
* Cd40 indirectly induces expression of Il12a/Il12b.
* Gnai3 group (Gnai3, Gnai1, Gnai2, Gnao1) indirectly activates Pik3cg/Pik3r5/Pik3r6.
* Pik3cg/Pik3r5/Pik3r6 activates Pdpk1 via Phosphatidylinositol-3,4,5-trisphosphate.
* Pdpk1 activates Akt2/Akt3/Akt1 by phosphorylation.
* Akt2/Akt3/Akt1 inhibits Bad by phosphorylation.
* 114689745 [CYC] group (114689745 [CYC], 114693819 [CYC], 114695408 [CYC], 114697928 [CYC], 114700813 [CYC], 114703574 [CYC], 114709020 [CYC], 114710287 [CYC]) activates Casp9.
* Gnai3 group indirectly induces expression of Il12a/Il12b.
* Alox5 is linked to Lipoxin A4 (relation type not given).
* Il10 binds Il10ra/Il10rb.
* Il10ra/Il10rb binds Jak1/Tyk2.
* Jak1/Tyk2 activates Stat3 by phosphorylation.
* Stat3 indirectly represses expression of Il12a/Il12b.

Genes
* Alox5 (114689650): polyunsaturated fatty acid 5-lipoxygenase [K00461; EC 1.13.11.34]
* Bad (114680676): bcl2-associated agonist of cell death isoform X1 [K02158]
* Bcl2 (114702810): apoptosis regulator Bcl-2 [K02161]
* Casp3 (114693817): caspase-3 isoform X1 [K02187; EC 3.4.22.56]
* Nfkb1 (114683205): nuclear factor NF-kappa-B p105 subunit [K02580]
* Nfkbib (114684706): NF-kappa-B inhibitor beta [K02581]
* Tnf (114705817): tumor necrosis factor [K03156]
* Tnfrsf1a (114708799): LOW QUALITY PROTEIN: tumor necrosis factor receptor superfamily member 1A [K03158]
* Cd40 (114692638): tumor necrosis factor receptor superfamily member 5 isoform X1 [K03160]
* Cd40lg (114707230): CD40 ligand [K03161]
* Traf6 (114710754): TNF receptor-associated factor 6 [K03175; EC 2.3.2.27]
* 114686934: heat shock cognate 71 kDa protein-like [K03283]
* Hspa6 (114690029): LOW QUALITY PROTEIN: heat shock 70 kDa protein 6 [K03283]
* Hspa8 (114691135): heat shock cognate 71 kDa protein [K03283]
* Hspa1a (114705867): heat shock 70 kDa protein 1A [K03283]
* 114705868: heat shock 70 kDa protein 1A [K03283]
* Hspa1l (114705870): heat shock 70 kDa protein 1-like [K03283]
* Mapk1 (114682732): mitogen-activated protein kinase 1 [K04371; EC 2.7.11.24]
* Mapk3 (114704332): mitogen-activated protein kinase 3 [K04371; EC 2.7.11.24]
* 114710523: mitogen-activated protein kinase 1-like [K04371; EC 2.7.11.24]
* Casp8 (114704437): caspase-8 [K04398; EC 3.4.22.61]
* Casp9 (114700859): caspase-9 isoform X1 [K04399; EC 3.4.22.62]
* Tab1 (114694280): TGF-beta-activated kinase 1 and MAP3K7-binding protein 1 isoform X2 [K04403]
* Tab2 (114686371): TGF-beta-activated kinase 1 and MAP3K7-binding protein 2 [K04404]
* Map3k7 (114695419): mitogen-activated protein kinase kinase kinase 7 isoform X1 [K04427; EC 2.7.11.25]
* Map2k3 (114683276): dual specificity mitogen-activated protein kinase kinase 3 isoform X1 [K04432; EC 2.7.12.2]
* Map2k6 (114690458): dual specificity mitogen-activated protein kinase kinase 6 isoform X1 [K04433; EC 2.7.12.2]
* Mapk9 (114681520): mitogen-activated protein kinase 9 isoform X1 [K04440; EC 2.7.11.24]
* Mapk10 (114691777): mitogen-activated protein kinase 10 isoform X1 [K04440; EC 2.7.11.24]
* Mapk8 (114699348): mitogen-activated protein kinase 8 isoform X1 [K04440; EC 2.7.11.24]
* Mapk12 (114693019): mitogen-activated protein kinase 12 [K04441; EC 2.7.11.24]
* Mapk11 (114693020): mitogen-activated protein kinase 11 isoform X5 [K04441; EC 2.7.11.24]
* Mapk13 (114706162): mitogen-activated protein kinase 13 [K04441; EC 2.7.11.24]
* Mapk14 (114706165): mitogen-activated protein kinase 14 isoform X1 [K04441; EC 2.7.11.24]
* Jak2 (114710385): tyrosine-protein kinase JAK2 [K04447; EC 2.7.10.2]
* Akt2 (114681524): RAC-beta serine/threonine-protein kinase isoform X1 [K04456; EC 2.7.11.1]
* Akt3 (114690660): RAC-gamma serine/threonine-protein kinase isoform X1 [K04456; EC 2.7.11.1]
* Akt1 (114703046): RAC-alpha serine/threonine-protein kinase [K04456; EC 2.7.11.1]
* Chuk (114706431): inhibitor of nuclear factor kappa-B kinase subunit alpha isoform X1 [K04467; EC 2.7.11.10]
* Gnao1 (114694517): guanine nucleotide-binding protein G(o) subunit alpha isoform X1 [K04534]
* Bcl2l1 (114705602): bcl-2-like protein 1 [K04570]
* Gnai3 (114699988): guanine nucleotide-binding protein G(i) subunit alpha [K04630]
* Gnai1 (114708228): guanine nucleotide-binding protein G(i) subunit alpha-1 [K04630]
* Gnai2 (114710969): guanine nucleotide-binding protein G(i) subunit alpha-2 [K04630]
* Ifng (114693330): interferon gamma [K04687]
* Stat3 (114682786): signal transducer and activator of transcription 3 isoform X1 [K04692]
* Socs1 (114695565): suppressor of cytokine signaling 1 [K04694]
* Xiap (114701517): E3 ubiquitin-protein ligase XIAP [K04725; EC 2.3.2.27]
* Myd88 (114682503): myeloid differentiation primary response protein MyD88 [K04729]
* Irak1 (114706205): interleukin-1 receptor-associated kinase 1 isoform X3 [K04730; EC 2.7.11.1]
* Irak4 (114693067): interleukin-1 receptor-associated kinase 4 [K04733; EC 2.7.11.1]
* Nfkbia (114693378): NF-kappa-B inhibitor alpha [K04734]
* Rela (114682099): transcription factor p65 [K04735]
* 114686090: interferon gamma receptor 1 [K05132]
* Ifngr2 (114698434): interferon gamma receptor 2 isoform X1 [K05133]
* Il10ra (114691198): interleukin-10 receptor subunit alpha isoform X1 [K05134]
* Il10rb (114698436): interleukin-10 receptor subunit beta [K05135]
* Ly96 (114690125): lymphocyte antigen 96 [K05400]
* Il12a (114691738): interleukin-12 subunit alpha [K05406]
* Il12b (114689882): interleukin-12 subunit beta [K05425]
* Il10 (114698039): interleukin-10 [K05443]
* Lamb1 (114708454): laminin subunit beta-1 [K05636]
* Lama2 (114698613): laminin subunit alpha-2 isoform X1 [K05637]
* Lama1 (114704074): LOW QUALITY PROTEIN: laminin subunit alpha-1 [K05637]
* Itgb1 (114705780): integrin beta-1 isoform X1 [K05719]
* Lama3 (114698155): LOW QUALITY PROTEIN: laminin subunit alpha-3 [K06240]
* Lama5 (114704204): LOW QUALITY PROTEIN: laminin subunit alpha-5 [K06240]
* Lama4 (114696878): laminin subunit alpha-4 isoform X1 [K06241]
* Lamb2 (114705208): LOW QUALITY PROTEIN: laminin subunit beta-2 [K06243]
* Lamb3 (114702393): laminin subunit beta-3 [K06244]
* Lamc3 (114703788): laminin subunit gamma-3 [K06247]
* Pdpk1 (114680796): 3-phosphoinositide-dependent protein kinase 1 isoform X1 [K06276; EC 2.7.11.1]
* Itga6 (114704479): LOW QUALITY PROTEIN: integrin alpha-6 [K06485]
* 114686347: HLA class II histocompatibility antigen, DP alpha 1 chain isoform X1 [K06752]
* 114686357: HLA class II histocompatibility antigen, DP beta 1 chain isoform X1 [K06752]
* 114686361: HLA class II histocompatibility antigen, DO alpha chain isoform X1 [K06752]
* 114686362: class II histocompatibility antigen, M beta 1 chain [K06752]
* 114686363: class II histocompatibility antigen, M alpha chain isoform X1 [K06752]
* 114689124: rano class II histocompatibility antigen, A beta chain [K06752]
* 114689125: HLA class II histocompatibility antigen, DO beta chain isoform X1 [K06752]
* 114705818: H-2 class II histocompatibility antigen, I-E beta chain isoform X1 [K06752]
* 114705822: H-2 class II histocompatibility antigen, A-K alpha chain [K06752]
* 114705823: H-2 class II histocompatibility antigen, A-F alpha chain [K06752]
* 114705840: H-2 class II histocompatibility antigen, I-E beta chain [K06752]
* 114705842: H-2 class II histocompatibility antigen, E-D beta chain-like [K06752]
* 114705843: H-2 class II histocompatibility antigen, A beta chain [K06752]
* 114705896: H-2 class II histocompatibility antigen, E-K alpha chain [K06752]
* Ikbkb (114705738): inhibitor of nuclear factor kappa-B kinase subunit beta isoform X1 [K07209; EC 2.7.11.10]
* Ikbkg (114706175): NF-kappa-B essential modulator isoform X1 [K07210]
* Ciita (114695541): MHC class II transactivator isoform X1 [K08060; EC 2.7.11.1]
* 114689745: cytochrome c [K08738]
* 114693819: cytochrome c [K08738]
* 114695408: cytochrome c [K08738]
* 114697928: cytochrome c [K08738]
* 114700813: cytochrome c [K08738]
* 114703574: cytochrome c [K08738]
* 114709020: cytochrome c [K08738]
* 114710287: cytochrome c [K08738]
* Ppif (114709626): peptidyl-prolyl cis-trans isomerase F, mitochondrial isoform X1 [K09565; EC 5.2.1.8]
* Tlr2 (114710188): toll-like receptor 2 [K10159]
* Tlr4 (114705782): toll-like receptor 4 isoform X2 [K10160]
* Jak1 (114693732): LOW QUALITY PROTEIN: tyrosine-protein kinase JAK1 [K11217; EC 2.7.10.2]
* Tyk2 (114695212): non-receptor tyrosine-protein kinase TYK2 isoform X1 [K11219; EC 2.7.10.2]
* Stat1 (114705035): signal transducer and activator of transcription 1-alpha/beta [K11220]
* Ldlr (114695236): low-density lipoprotein receptor [K12473]
* Nos2 (114691518): nitric oxide synthase, inducible [K13241; EC 1.14.13.39]
* Tgfb1 (114685302): transforming growth factor beta-1 proprotein [K13375]
* Tgfb2 (114698210): transforming growth factor beta-2 proprotein isoform X1 [K13376]
* Tgfb3 (114697904): transforming growth factor beta-3 proprotein [K13377]
* 114706392: LOW QUALITY PROTEIN: immunity-related GTPase family M protein 1-like [K14139; EC 3.6.5.-]
* 114695981: toll-like receptor 11 [K14142]
* 114708003: baculoviral IAP repeat-containing protein 2/3 [K16060]
* 114708004: baculoviral IAP repeat-containing protein 2/3 [K16060]
* Birc7 (114704189): baculoviral IAP repeat-containing protein 7 isoform X1 [K16061]
* Pik3cg (114708453): phosphatidylinositol 4,5-bisphosphate 3-kinase catalytic subunit gamma isoform [K21289; EC 2.7.1.153]
* Pik3r5 (114693143): phosphoinositide 3-kinase regulatory subunit 5 isoform X1 [K21290]
* Pik3r6 (114693144): phosphoinositide 3-kinase regulatory subunit 6 isoform X2 [K21290]
